MapMan bin: Redox homeostasis > enzymatic reactive oxygen scavenging > superoxide dismutase activities > copper/zinc superoxide dismutase (CSD)
Species: Chara braunii
Database: MapMan bin assignment (PLAZA 5.0)
Identifier: 10.2.1.3
Parent bin: Redox homeostasis > enzymatic reactive oxygen scavenging > superoxide dismutase activities

Genes assigned to this bin (1):
- CBR_g3018
